Organism: Davidia involucrata
Source: MapMan bin assignment (PLAZA 5.0)

Genes assigned to this bin (1):
- Dinv30193

MapMan bin: Protein modification > acetylation > N-terminal acetylase (NatE)
Identifier: 18.2.5
Parent bin: Protein modification > acetylation
